Aminoacyl-tRNA biosynthesis - Fibrella aestuarina
KEGG pathway fae00970
Organism: Fibrella aestuarina (Prokaryotes > Bacteria > Bacteroidota > Fibrella)
Derived from the reference map by orthology, which does not show that the pathway is active here.
Class: Genetic Information Processing > Translation

## Reactions
L-Asparaginyl-tRNA(Asn) => L-Aspartyl-tRNA(Asn). L-Asparaginyl-tRNA(Asn) + L-Glutamate + Orthophosphate + ADP <=> L-Aspartyl-tRNA(Asn) + L-Glutamine + ATP + H2O (R04212, EC 6.3.5.6). Catalysed by aspartyl-tRNA(Asn)/glutamyl-tRNA(Gln) amidotransferase subunit A: FAES_1576; aspartyl-tRNA(Asn)/glutamyl-tRNA(Gln) amidotransferase subunit B: FAES_0474; aspartyl-tRNA(Asn)/glutamyl-tRNA(Gln) amidotransferase subunit C: FAES_0242.
Glutaminyl-tRNA => L-Glutamyl-tRNA(Gln). Glutaminyl-tRNA + L-Glutamate + Orthophosphate + ADP <=> L-Glutamyl-tRNA(Gln) + L-Glutamine + ATP + H2O (R03905, EC 6.3.5.7). Catalysed by aspartyl-tRNA(Asn)/glutamyl-tRNA(Gln) amidotransferase subunit A: FAES_1576; aspartyl-tRNA(Asn)/glutamyl-tRNA(Gln) amidotransferase subunit B: FAES_0474; aspartyl-tRNA(Asn)/glutamyl-tRNA(Gln) amidotransferase subunit C: FAES_0242.
L-Glutamate => L-Glutamyl-tRNA(Glu). tRNA(Glu) + L-Glutamate + ATP <=> L-Glutamyl-tRNA(Glu) + Diphosphate + AMP (R05578, EC 6.1.1.17). Catalysed by glutamyl-tRNA synthetase: FAES_0972, FAES_3906.

## Other genes on the map
FAES_t006: tRNA-Ala [K14218]
FAES_t018: tRNA-Ala [K14218]
FAES_t043: tRNA-Ala [K14218]
FAES_t063: tRNA-Ala [K14218]
FAES_t008: tRNA-Arg [K14219]
FAES_t023: tRNA-Arg [K14219]
FAES_t034: tRNA-Arg [K14219]
FAES_t040: tRNA-Arg [K14219]
FAES_t049: tRNA-Arg [K14219]
FAES_t061: tRNA-Arg [K14219]
FAES_t056: tRNA-Asn [K14220]
FAES_t062: tRNA-Asn [K14220]
FAES_t022: tRNA-Asp [K14221]
FAES_t054: tRNA-Asp [K14221]
FAES_t012: tRNA-Cys [K14222]
FAES_t058: tRNA-Cys [K14222]
FAES_t002: tRNA-Gln [K14223]
FAES_t010: tRNA-Gln [K14223]
FAES_t050: tRNA-Gln [K14223]
FAES_t035: tRNA-Glu [K14224]
FAES_t036: tRNA-Glu [K14224]
FAES_t044: tRNA-Glu [K14224]
FAES_t014: tRNA-Gly [K14225]
FAES_t021: tRNA-Gly [K14225]
FAES_t029: tRNA-Gly [K14225]
FAES_t045: tRNA-Gly [K14225]
FAES_t066: tRNA-Gly [K14225]
FAES_t003: tRNA-His [K14226]
FAES_t051: tRNA-His [K14226]
FAES_t005: tRNA-Ile [K14227]
FAES_t042: tRNA-Ile [K14227]
FAES_t064: tRNA-Ile [K14227]
FAES_t020: tRNA-Leu [K14228]
FAES_t025: tRNA-Leu [K14228]
FAES_t028: tRNA-Leu [K14228]
FAES_t060: tRNA-Leu [K14228]
FAES_t065: tRNA-Leu [K14228]
FAES_t027: tRNA-Lys [K14229]
FAES_t037: tRNA-Lys [K14229]
FAES_t055: tRNA-Lys [K14229]
FAES_t019: tRNA-Met [K14230]
FAES_t031: tRNA-Met [K14230]
FAES_t039: tRNA-Met [K14230]
FAES_t041: tRNA-Met [K14230]
FAES_t047: tRNA-Met [K14230]
FAES_t053: tRNA-Met [K14230]
FAES_t067: tRNA-Met [K14230]
FAES_t001: tRNA-Phe [K14231]
FAES_t057: tRNA-Phe [K14231]
FAES_t007: tRNA-Pro [K14232]
FAES_t009: tRNA-Pro [K14232]
FAES_t030: tRNA-Pro [K14232]
FAES_t033: tRNA-Pro [K14232]
FAES_t048: tRNA-Pro [K14232]
FAES_t032: tRNA-Ser [K14233]
FAES_t038: tRNA-Ser [K14233]
FAES_t052: tRNA-Ser [K14233]
FAES_t004: tRNA-Thr [K14234]
FAES_t015: tRNA-Thr [K14234]
FAES_t024: tRNA-Thr [K14234]
FAES_t046: tRNA-Thr [K14234]
FAES_t016: tRNA-Trp [K14235]
FAES_t059: tRNA-Trp [K14235]
FAES_t011: tRNA-Tyr [K14236]
FAES_t013: tRNA-Tyr [K14236]
FAES_t017: tRNA-Val [K14237]
FAES_t026: tRNA-Val [K14237]
